L-leucine degradation in Caenorhabditis elegans

Class: Amino-acid degradation. Proteins placed by automatic annotation (unreviewed entries).

Sub-pathway: (S)-3-hydroxy-3-methylglutaryl-CoA from 3-isovaleryl-CoA
Step 1 of 3: isovaleryl-CoA dehydrogenase (EC 1.3.8.4); short-chain acyl-CoA dehydrogenase (EC 1.3.8.1). Genes: ivd-1 (C02B10.1, G5EEH6)
  3-methylbutanoyl-CoA + oxidized [electron-transfer flavoprotein] + H(+) = 3-methylbut-2-enoyl-CoA + reduced [electron-transfer flavoprotein] [RHEA:12276]
  pentanoyl-CoA + oxidized [electron-transfer flavoprotein] + H(+) = (2E)-pentenoyl-CoA + reduced [electron-transfer flavoprotein] [RHEA:43456]
  butanoyl-CoA + oxidized [electron-transfer flavoprotein] + H(+) = (2E)-butenoyl-CoA + reduced [electron-transfer flavoprotein] [RHEA:24004]
  hexanoyl-CoA + oxidized [electron-transfer flavoprotein] + H(+) = (2E)-hexenoyl-CoA + reduced [electron-transfer flavoprotein] [RHEA:43464]

Not placed at a step:
Other members. Genes: Q7KNB3
